Isopentenyl diphosphate biosynthesis via DXP pathway in Cognatilysobacter lacus

Class: Isoprenoid biosynthesis. Proteins placed by automatic annotation (unreviewed entries).

Sub-pathway: isopentenyl diphosphate from 1-deoxy-D-xylulose 5-phosphate
Step 1 of 6: 1-deoxy-D-xylulose-5-phosphate reductoisomerase (EC 1.1.1.267). Genes: dxr (FW784_02700, A0A5D8Z927)
  2-C-methyl-D-erythritol 4-phosphate + NADP(+) = 1-deoxy-D-xylulose 5-phosphate + NADPH + H(+) [RHEA:13717]
Step 2 of 6: 2-C-methyl-D-erythritol 4-phosphate cytidylyltransferase (EC 2.7.7.60). Genes: ispD (FW784_02910, A0A5D8Z7Z0)
  2-C-methyl-D-erythritol 4-phosphate + CTP + H(+) = 4-CDP-2-C-methyl-D-erythritol + diphosphate [RHEA:13429]
Step 4 of 6: 2-C-methyl-D-erythritol 2,4-cyclodiphosphate synthase (EC 4.6.1.12). Genes: ispF (FW784_02905, A0A5D8ZEF7)
  4-CDP-2-C-methyl-D-erythritol 2-phosphate = 2-C-methyl-D-erythritol 2,4-cyclic diphosphate + CMP [RHEA:23864]
Step 5 of 6: (E)-4-hydroxy-3-methylbut-2-enyl-diphosphate synthase (flavodoxin) (EC 1.17.7.3). Genes: ispG (FW784_09065, A0A5D8Z923)
  (2E)-4-hydroxy-3-methylbut-2-enyl diphosphate + oxidized [flavodoxin] + H2O + 2 H(+) = 2-C-methyl-D-erythritol 2,4-cyclic diphosphate + reduced [flavodoxin] [RHEA:43604]
Step 6 of 6: 4-hydroxy-3-methylbut-2-enyl diphosphate reductase (EC 1.17.7.4). Genes: ispH (FW784_03300, A0A5D8ZE61)
  isopentenyl diphosphate + 2 oxidized [2Fe-2S]-[ferredoxin] + H2O = (2E)-4-hydroxy-3-methylbut-2-enyl diphosphate + 2 reduced [2Fe-2S]-[ferredoxin] + 2 H(+) [RHEA:24488]
  dimethylallyl diphosphate + 2 oxidized [2Fe-2S]-[ferredoxin] + H2O = (2E)-4-hydroxy-3-methylbut-2-enyl diphosphate + 2 reduced [2Fe-2S]-[ferredoxin] + 2 H(+) [RHEA:24825]
